A KEGG organism pathway
Organism: Geovibrio thiophilus (Prokaryotes > Bacteria > Deferribacterota > Geovibrio)
Genes are placed on KEGG's reference pathway by orthology. The organism may not use every step.

## Reactions
* Cys-Gly => Glycine + L-Cysteine. Cys-Gly + H2O <=> L-Cysteine + Glycine (R00899, EC 3.4.11.1). Catalysed by leucyl aminopeptidase: EP073_12980.
* R-S-Cysteinylglycine => S-Substituted L-cysteine + Glycine. R-S-Cysteinylglycine + H2O <=> S-Substituted L-cysteine + Glycine (R04951, EC 3.4.11.1). Catalysed by leucyl aminopeptidase: EP073_12980.
* NADP+ => NADPH. Isocitrate + NADP+ <=> 2-Oxoglutarate + CO2 + NADPH + H+ (R00267, EC 1.1.1.42). Catalysed by isocitrate dehydrogenase: EP073_04080.

Name of this pathway: Glutathione metabolism - Geovibrio thiophilus
KEGG pathway gtl00480
Class: Metabolism > Metabolism of other amino acids
